Teichoic acid biosynthesis in Priestia megaterium NBRC 15308 = ATCC 14581

Class: Cell wall biogenesis. Proteins placed by automatic annotation (unreviewed entries).

Member: N-acetylglucosaminyldiphosphoundecaprenol N-acetyl-beta-D-mannosaminyltransferase (EC 2.4.1.187). Genes: BG04_2121 (A0A0B6AG21)
  UDP-N-acetyl-alpha-D-mannosamine + N-acetyl-alpha-D-glucosaminyl-di-trans,octa-cis-undecaprenyl diphosphate = N-acetyl-beta-D-mannosaminyl-(1->4)-N-acetyl-alpha-D-glucosaminyl di-trans,octa-cis-undecaprenyl diphosphate + UDP + H(+) [RHEA:16053]
